Hopanoid biosynthesis in Prauserella shujinwangii

Class: Secondary metabolite biosynthesis. Proteins placed by automatic annotation (unreviewed entries).

Other members. Genes: B0I33_114179 (A0A2T0LL91), B0I33_10854 (A0A2T0LQZ8), B0I33_107213 (A0A2T0LSJ8)
